A KEGG organism pathway
Organism: Ovis aries (sheep) (Eukaryotes > Animals > Mammals > Artiodactyla)
Projected from a reference pathway through KEGG orthologs, so not all of it need apply to this organism.

## Reactions
  L-Cysteine => 3-Sulfino-L-alanine. L-Cysteine + Oxygen <=> 3-Sulfino-L-alanine (R00893, EC 1.13.11.20). Catalysed by cysteine dioxygenase: CDO1 (101102489).
  L-Cysteate => Taurine. L-Cysteate <=> Taurine + CO2 (R01682, EC 4.1.1.15, 4.1.1.29). Catalysed by glutamate decarboxylase: GAD2 (101106448), 101117810, 101117393; sulfinoalanine decarboxylase / aspartate 1-decarboxylase: GADL1 (101110627), CSAD (101106670).
  Taurine => 5-L-Glutamyl-taurine. (5-L-Glutamyl)-peptide + Taurine <=> Peptide + 5-L-Glutamyl-taurine (R01687, EC 2.3.2.2). Catalysed by gamma-glutamyltranspeptidase / glutathione hydrolase: GGT6 (101102912), GGT7 (101113872); gamma-glutamyltranspeptidase / glutathione hydrolase / leukotriene-C4 hydrolase: GGT5 (101112423), 105603000.
  Taurine => Taurocholate. Choloyl-CoA + Taurine <=> CoA + Taurocholate (R03720, EC 2.3.1.65). Catalysed by bile acid-CoA:amino acid N-acyltransferase: 101106149, BAAT (101106409).
  3-Sulfino-L-alanine => Hypotaurine. 3-Sulfino-L-alanine <=> Hypotaurine + CO2 (R02466, EC 4.1.1.15, 4.1.1.29). Catalysed by glutamate decarboxylase: GAD2, 101117810, 101117393; sulfinoalanine decarboxylase / aspartate 1-decarboxylase: GADL1, CSAD.
  Hypotaurine => Taurine. Hypotaurine + NADPH + H+ + Oxygen <=> Taurine + NADP+ + H2O (R12959, EC 1.8.1.-). Catalysed by dimethylaniline monooxygenase (N-oxide forming) / hypotaurine monooxygenase: FMO5 (101113713), FMO3 (101104165), 101104591, FMO2 (101104842), FMO1 (101105089), FMO4 (101105344).
  Cysteamine => Hypotaurine. Cysteamine + Oxygen <=> Hypotaurine (R02467, EC 1.13.11.19). Catalysed by cysteamine dioxygenase: ADO (101121567).

## Compounds on the reference map, across all species
Pyruvate; Acetyl-CoA; L-Glutamate; 2-Oxoglutarate; Acetate; L-Alanine; Acetaldehyde; Sulfite; L-Cysteine; Acetyl phosphate; Taurine; L-Cysteate; Hypotaurine; Sulfoacetaldehyde; 3-Sulfino-L-alanine; Cysteamine; Taurocyamine; N-Phosphotaurocyamine; Taurocholate; 2-Hydroxyethanesulfonate; 5-L-Glutamyl-taurine; Aminoacetaldehyde; Sulfoacetate; Sulfoacetyl-CoA

This pathway is Taurine and hypotaurine metabolism - Ovis aries (sheep).
KEGG pathway oas00430
Class: Metabolism > Metabolism of other amino acids

## Related pathways
  Cysteine and methionine metabolism; Glutathione metabolism; Pyruvate metabolism; Sulfur metabolism

## References
  Cook AM and Denger K. Dissimilation of the C2 sulfonates. Arch Microbiol 179:1-6 (2002) doi:10.1007/s00203-002-0497-0
  Laue H and Cook AM. Biochemical and molecular characterization of taurine:pyruvate aminotransferase from the anaerobe Bilophila wadsworthia. Eur J Biochem 267:6841-8 (2000) doi:10.1046/j.1432-1033.2000.01782.x
  Ruff J et al. Sulphoacetaldehyde acetyltransferase yields acetyl phosphate: purification from Alcaligenes defragrans and gene clusters in taurine degradation. Biochem J 369:275-85 (2003) doi:10.1042/BJ20021455
  Bruggemann C et al. Enzymes and genes of taurine and isethionate dissimilation in Paracoccus denitrificans. Microbiology 150:805-16 (2004) doi:10.1099/mic.0.26795-0
  Denger K et al. Sulfoacetate generated by Rhodopseudomonas palustris from taurine. Arch Microbiol 182:254-8 (2004) doi:10.1007/s00203-004-0678-0
  Denger K et al. Rhodococcus opacus expresses the xsc gene to utilize taurine as a carbon source or as a nitrogen source but not as a sulfur source. Microbiology 150:1859-67 (2004) doi:10.1099/mic.0.27077-0
  Styp von Rekowski K et al. Isethionate as a product from taurine during nitrogen-limited growth of Klebsiella oxytoca TauN1. Arch Microbiol 183:325-30 (2005) doi:10.1007/s00203-005-0776-7
  Jacobsen JG and Smith LH. Biochemistry and physiology of taurine and taurine derivatives. Physiol Rev 48:424-511 (1968) PMID:4297098
